Organism: Vanilla planifolia
Source: MapMan bin assignment (PLAZA 5.0)

Genes assigned to this bin (8):
HPP92_000671, HPP92_014749, HPP92_020753, HPP92_023243, HPP92_023323, HPP92_023336, HPP92_023337, HPP92_028136

MapMan bin: RNA biosynthesis > transcriptional regulation > transcriptional repression > LEUNIG-SEUSS repressor complex > component LUG/LUH
Identifier: 15.5.51.6.1
Parent bin: RNA biosynthesis > transcriptional regulation > transcriptional repression > LEUNIG-SEUSS repressor complex
